Organism: Sus scrofa

Ligands in cell-cell communication lists:
SERPINF1: listed by ConnectomeDB2025; inferred from the human pair; PMID 18191271

Receptor: PNPLA2